MapMan bin: RNA biosynthesis > DNA-dependent RNA polymerase (Pol) complexes > Pol III catalytic components > subunit 1
Species: Eucalyptus grandis
Database: MapMan bin assignment (PLAZA 5.0)
Identifier: 15.1.3.1
Parent bin: RNA biosynthesis > DNA-dependent RNA polymerase (Pol) complexes > Pol III catalytic components

Genes assigned to this bin (1):
- LOC104422539 (DNA-directed RNA polymerase III subunit 1)
